AMP biosynthesis via salvage pathway in Pseudomonas mangrovi

Class: Purine metabolism. Proteins placed by automatic annotation (unreviewed entries).

Sub-pathway: AMP from ADP
Step 1 of 1: adenylate kinase (EC 2.7.4.3). Genes: adk (DBO85_00190, A0A2T5PEE0)
  AMP + ATP = 2 ADP [RHEA:12973]

Sub-pathway: AMP from adenine
Step 1 of 1: adenine phosphoribosyltransferase (EC 2.4.2.7). Genes: apt (DBO85_04835, A0A2T5PCJ2)
  AMP + diphosphate = 5-phospho-alpha-D-ribose 1-diphosphate + adenine [RHEA:16609]
